Organism: Mariniphaga sediminis. Proteins placed by automatic annotation (unreviewed entries).

Sub-pathway: lipid IV(A) from (3R)-3-hydroxytetradecanoyl-[acyl-carrier-protein] and UDP-N-acetyl-alpha-D-glucosamine
Step 2 of 6: UDP-3-O-acyl-N-acetylglucosamine deacetylase (EC 3.5.1.108); 3-hydroxyacyl-[acyl-carrier-protein] dehydratase (EC 4.2.1.59). Genes: fabZ (D1164_08925, A0A399D298)
  a UDP-3-O-[(3R)-3-hydroxyacyl]-N-acetyl-alpha-D-glucosamine + H2O = a UDP-3-O-[(3R)-3-hydroxyacyl]-alpha-D-glucosamine + acetate [RHEA:67816]
  a (3R)-hydroxyacyl-[ACP] = a (2E)-enoyl-[ACP] + H2O [RHEA:13097]
Step 6 of 6: tetraacyldisaccharide 4'-kinase (EC 2.7.1.130). Genes: lpxK (D1164_06015, A0A399D3D2)
  a lipid A disaccharide + ATP = a lipid IVA + ADP + H(+) [RHEA:67840]

Pathway: lipid IV(A) biosynthesis (glycolipid biosynthesis) in Mariniphaga sediminis.
